Molybdopterin biosynthesis in Anabaena cylindrica PCC 7122

Class: Cofactor biosynthesis. Proteins placed by automatic annotation (unreviewed entries).

Member: molybdopterin molybdotransferase (EC 2.10.1.1). Genes: Anacy_5221 (K9ZMX0)
  adenylyl-molybdopterin + molybdate = Mo-molybdopterin + AMP + H(+) [RHEA:35047]
Member: GTP 3',8-cyclase (EC 4.1.99.22). Genes: moaA (Anacy_0256, K9Z9L4)
  GTP + AH2 + S-adenosyl-L-methionine = (8S)-3',8-cyclo-7,8-dihydroguanosine 5'-triphosphate + 5'-deoxyadenosine + L-methionine + A + H(+) [RHEA:49576]
Member: cyclic pyranopterin monophosphate synthase (EC 4.6.1.17). Genes: moaC (Anacy_3828, K9ZJ40)
  (8S)-3',8-cyclo-7,8-dihydroguanosine 5'-triphosphate = cyclic pyranopterin phosphate + diphosphate [RHEA:49580]
Other members. Genes: Anacy_1579 (K9ZEP7), Anacy_5357 (K9ZN58)
